Pectin degradation in Caproicibacter fermentans

Class: Glycan metabolism. Proteins placed by automatic annotation (unreviewed entries).

Sub-pathway: 2-dehydro-3-deoxy-D-gluconate from pectin
Step 1 of 5: pectinesterase (EC 3.1.1.11). Genes: pemA (CAFE_12120, A0A6N8HYB9)
  [(1->4)-alpha-D-galacturonosyl methyl ester](n) + n H2O = [(1->4)-alpha-D-galacturonosyl](n) + n methanol + n H(+) [RHEA:22380]
Step 4 of 5: 5-dehydro-4-deoxy-D-glucuronate isomerase (EC 5.3.1.17). Genes: kduI (CAFE_27030, A0A6N8I1K7)
  5-dehydro-4-deoxy-D-glucuronate = 3-deoxy-D-glycero-2,5-hexodiulosonate [RHEA:23896]
